Pyrimidine metabolism - Gossypium raimondii
KEGG pathway gra00240
Organism: Gossypium raimondii (Eukaryotes > Plants > Eudicots > Mallow family)
The steps and any description are KEGG's general ones. This genome's genes are matched to them by orthology.
Class: Metabolism > Nucleotide metabolism

[Pyrimidine degradation, uracil => beta-alanine, thymine => 3-aminoisobutanoate (module M00046, complete in this genome)]
1) Uracil <=> 5,6-Dihydrouracil. 5,6-Dihydrouracil + NADP+ <=> Uracil + NADPH + H+ (R00978, EC 1.3.1.2). Catalysed by dihydropyrimidine dehydrogenase (NADP+): 105800046.
2) 5,6-Dihydrouracil <=> 3-Ureidopropionate. 5,6-Dihydrouracil + H2O <=> 3-Ureidopropionate (R02269, EC 3.5.2.2). Catalysed by dihydropyrimidinase: 105793794.
3) 3-Ureidopropionate => beta-Alanine. 3-Ureidopropionate + H2O <=> beta-Alanine + CO2 + Ammonia (R00905, EC 3.5.1.6). Catalysed by beta-ureidopropionase: 105788518, 105762737.
4) New starting compound: Thymine <=> (R)-5,6-Dihydrothymine. (R)-5,6-Dihydrothymine + NADP+ <=> Thymine + NADPH + H+ (R01415, EC 1.3.1.2). Catalysed by dihydropyrimidine dehydrogenase (NADP+): 105800046.
5) (R)-5,6-Dihydrothymine <=> (R)-3-Ureidoisobutyrate. (R)-5,6-Dihydrothymine + H2O <=> (R)-3-Ureidoisobutyrate (R03055, EC 3.5.2.2). Catalysed by dihydropyrimidinase: 105793794.
6) (R)-3-Ureidoisobutyrate => (R)-3-Amino-2-methylpropanoate. (R)-3-Ureidoisobutyrate + H2O <=> (R)-3-Amino-2-methylpropanoate + CO2 + Ammonia (R04666, EC 3.5.1.6). Catalysed by beta-ureidopropionase: 105788518, 105762737.

[Pyrimidine deoxyribonucleotide biosynthesis, UDP => dTTP (module M00938, complete in this genome)]
1) UDP => dUDP. dUDP + Thioredoxin disulfide + H2O <=> Thioredoxin + UDP (R02018, EC 1.17.4.1). Catalysed by ribonucleoside-diphosphate reductase subunit M1: 105785380, 105787887; ribonucleoside-diphosphate reductase subunit M2: 105777778, 105796620.
2) dUDP <=> dUTP. ATP + dUDP <=> ADP + dUTP (R02331, EC 2.7.4.6). Catalysed by nucleoside-diphosphate kinase: 105791707, 105765309, 105800820, 105800218, 105762134.
3) dUTP => dUMP. dUTP + H2O <=> dUMP + Diphosphate (R02100, EC 3.6.1.23). Catalysed by dUTP diphosphatase: 105769610.
4) dUMP => dTMP. dUMP + 5,10-Methylenetetrahydrofolate <=> Dihydrofolate + dTMP (R02101, EC 2.1.1.45). Catalysed by dihydrofolate reductase / thymidylate synthase: 105772952, 105795321, 105769038.
5) dTMP => dTDP. ATP + dTMP <=> ADP + dTDP (R02094, EC 2.7.4.9). Catalysed by dTMP kinase: 105788974, 105803622.
6) dTDP <=> dTTP. ATP + dTDP <=> ADP + dTTP (R02093, EC 2.7.4.6). Catalysed by nucleoside-diphosphate kinase: 105791707, 105765309, 105800820, 105800218, 105762134.

[Pyrimidine ribonucleotide biosynthesis, UMP => UDP/UTP,CDP/CTP (module M00052, complete in this genome)]
1) UMP <=> UDP. ATP + UMP <=> ADP + UDP (R00158, EC 2.7.4.14, 2.7.4.22). Catalysed by uridylate kinase: 105788069; UMP-CMP kinase: 105780862, 105782147.
2) UDP <=> UTP. ATP + UDP <=> ADP + UTP (R00156, EC 2.7.4.6). Catalysed by nucleoside-diphosphate kinase: 105791707, 105765309, 105800820, 105800218, 105762134.
3) UTP => CTP. ATP + UTP + Ammonia <=> ADP + Orthophosphate + CTP (R00571, EC 6.3.4.2). Catalysed by CTP synthase: 105783007, 105790426, 105783137, 105802977, 105763103. Alternatively: ATP + UTP + L-Glutamine + H2O <=> ADP + Orthophosphate + CTP + L-Glutamate (R00573, EC 6.3.4.2). Catalysed by CTP synthase: 105783007, 105790426, 105783137, 105802977, 105763103.
4) CTP <=> CDP. ATP + CDP <=> ADP + CTP (R00570, EC 2.7.4.6). Catalysed by nucleoside-diphosphate kinase: 105791707, 105765309, 105800820, 105800218, 105762134.

[Deoxyribonucleotide biosynthesis, ADP/GDP/CDP/UDP => dATP/dGTP/dCTP/dUTP (module M00053, complete in this genome)]
1) ADP => dADP. dADP + Thioredoxin disulfide + H2O <=> Thioredoxin + ADP (R02017, EC 1.17.4.1). Catalysed by ribonucleoside-diphosphate reductase subunit M1: 105785380, 105787887; ribonucleoside-diphosphate reductase subunit M2: 105777778, 105796620.
2) dADP => dATP. ATP + dADP <=> ADP + dATP (R01137, EC 2.7.4.6). Catalysed by nucleoside-diphosphate kinase: 105791707, 105765309, 105800820, 105800218, 105762134.
3) New starting compound: GDP => dGDP. dGDP + Thioredoxin disulfide + H2O <=> GDP + Thioredoxin (R02019, EC 1.17.4.1). Catalysed by ribonucleoside-diphosphate reductase subunit M1: 105785380, 105787887; ribonucleoside-diphosphate reductase subunit M2: 105777778, 105796620.
4) dGDP => dGTP. ATP + dGDP <=> ADP + dGTP (R01857, EC 2.7.4.6). Catalysed by nucleoside-diphosphate kinase: 105791707, 105765309, 105800820, 105800218, 105762134.
5) New starting compound: CDP => dCDP. dCDP + Thioredoxin disulfide + H2O <=> Thioredoxin + CDP (R02024, EC 1.17.4.1). Catalysed by ribonucleoside-diphosphate reductase subunit M1: 105785380, 105787887; ribonucleoside-diphosphate reductase subunit M2: 105777778, 105796620.
6) dCDP <=> dCTP. ATP + dCDP <=> ADP + dCTP (R02326, EC 2.7.4.6). Catalysed by nucleoside-diphosphate kinase: 105791707, 105765309, 105800820, 105800218, 105762134.
7) New starting compound: UDP => dUDP. Reaction R02018 (105785380, 105787887, 105777778, 105796620), as in step 1 of module M00938.
8) dUDP <=> dUTP. Reaction R02331 (105791707, 105765309, 105800820, 105800218, 105762134), as in step 2 of module M00938.

[Further reactions]
- L-Glutamine => Carbamoyl phosphate. 2 ATP + L-Glutamine + HCO3- + H2O <=> 2 ADP + Orthophosphate + L-Glutamate + Carbamoyl phosphate (R00575, EC 6.3.5.5). Catalysed by carbamoyl-phosphate synthase large subunit: 105778711; carbamoyl-phosphate synthase small subunit: 105788106, 105802301.
- Carbamoyl phosphate => N-Carbamoyl-L-aspartate. Carbamoyl phosphate + L-Aspartate <=> Orthophosphate + N-Carbamoyl-L-aspartate (R01397, EC 2.1.3.2). Catalysed by aspartate carbamoyltransferase catalytic subunit: 105768480.
- N-Carbamoyl-L-aspartate <=> (S)-Dihydroorotate. (S)-Dihydroorotate + H2O <=> N-Carbamoyl-L-aspartate (R01993, EC 3.5.2.3). Catalysed by dihydroorotase: 105802364.
- (S)-Dihydroorotate <=> Orotate. (S)-Dihydroorotate + Quinone <=> Orotate + Hydroquinone (R01868, EC 1.3.5.2). Catalysed by dihydroorotate dehydrogenase: 105794978.
- Orotate + 5-Phospho-alpha-D-ribose 1-diphosphate <=> Orotidine 5'-phosphate. Orotidine 5'-phosphate + Diphosphate <=> Orotate + 5-Phospho-alpha-D-ribose 1-diphosphate (R01870, EC 2.4.2.10). Catalysed by uridine monophosphate synthetase: 105768350, 105783069.
- Orotidine 5'-phosphate => UMP. Orotidine 5'-phosphate <=> UMP + CO2 (R00965, EC 4.1.1.23). Catalysed by uridine monophosphate synthetase: 105768350, 105783069.
- Uracil => UMP. UMP + Diphosphate <=> Uracil + 5-Phospho-alpha-D-ribose 1-diphosphate (R00966, EC 2.4.2.9). Catalysed by uracil phosphoribosyltransferase: 105799829.
- UMP => Uridine. UMP + H2O <=> Uridine + Orthophosphate (R00963, EC 3.1.3.5). Catalysed by 5'/3'-nucleotidase: 105784739, 105784740, 105774531, 105774602, 105777014.
- Uridine => UMP. ATP + Uridine <=> ADP + UMP (R00964, EC 2.7.1.48). Catalysed by uridine kinase: 105782322, 105769512, 105779234, 105768597, 105783095, 105798438, 105764740, 105764436, 105783717.
- Uracil <=> Pseudouridine 5'-phosphate. Uracil + D-Ribose 5-phosphate <=> Pseudouridine 5'-phosphate + H2O (R01055, EC 4.2.1.70). Catalysed by pseudouridylate synthase: 105794037.
- Uridine => UMP. UTP + Uridine <=> UDP + UMP (R00967). Catalysed by uridine kinase: 105782322, 105769512, 105779234, 105768597, 105783095, 105798438, 105764740, 105764436, 105783717.
- Uridine => UMP. GTP + Uridine <=> GDP + UMP (R00968, EC 2.7.1.48). Catalysed by uridine kinase: 105782322, 105769512, 105779234, 105768597, 105783095, 105798438, 105764740, 105764436, 105783717.
- Uridine => UMP. ITP + Uridine <=> IDP + UMP (R00970). Catalysed by uridine kinase: 105782322, 105769512, 105779234, 105768597, 105783095, 105798438, 105764740, 105764436, 105783717.
- Uridine => Uracil. Uridine + H2O <=> Uracil + D-Ribose (R01080, EC 3.2.2.3). Catalysed by uridine nucleosidase: 105780060, 105766693, 105799686.
- Uridine => UMP. dGTP + Uridine <=> dGDP + UMP (R01880). Catalysed by uridine kinase: 105782322, 105769512, 105779234, 105768597, 105783095, 105798438, 105764740, 105764436, 105783717.
- Uridine => UMP. dTTP + Uridine <=> dTDP + UMP (R02097). Catalysed by uridine kinase: 105782322, 105769512, 105779234, 105768597, 105783095, 105798438, 105764740, 105764436, 105783717.
- Uridine => UMP. dCTP + Uridine <=> dCDP + UMP (R02327). Catalysed by uridine kinase: 105782322, 105769512, 105779234, 105768597, 105783095, 105798438, 105764740, 105764436, 105783717.
- Uridine => UMP. dUTP + Uridine <=> dUDP + UMP (R02332). Catalysed by uridine kinase: 105782322, 105769512, 105779234, 105768597, 105783095, 105798438, 105764740, 105764436, 105783717.
- UDP => UMP. UDP + H2O <=> UMP + Orthophosphate (R00155, EC 3.6.1.5). Catalysed by apyrase: 105782617, 105764516; apyrase: 105804542, 105783326.
- dUMP => dUDP. ATP + dUMP <=> ADP + dUDP (R02098, EC 2.7.4.9). Catalysed by dTMP kinase: 105788974, 105803622.
- dUMP => Deoxyuridine. dUMP + H2O <=> Deoxyuridine + Orthophosphate (R02102, EC 3.1.3.5, 3.1.3.89). Catalysed by 5'/3'-nucleotidase: 105784739, 105784740, 105774531, 105774602, 105777014; 5'-deoxynucleotidase: 105782958, 105780628.
- Deoxyuridine => dUMP. ATP + Deoxyuridine <=> ADP + dUMP (R02099, EC 2.7.1.21). Catalysed by thymidine kinase: 105803430, 105772180.
- dTMP => Thymidine. dTMP + H2O <=> Thymidine + Orthophosphate (R01569, EC 3.1.3.5, 3.1.3.89). Catalysed by 5'/3'-nucleotidase: 105784739, 105784740, 105774531, 105774602, 105777014; 5'-deoxynucleotidase: 105782958, 105780628.
- Thymidine => dTMP. ATP + Thymidine <=> ADP + dTMP (R01567, EC 2.7.1.21). Catalysed by thymidine kinase: 105803430, 105772180.
- dTDP => dTMP. dTDP + H2O <=> dTMP + Orthophosphate (R02092, EC 3.6.1.5). Catalysed by apyrase: 105782617, 105764516; apyrase: 105804542, 105783326.
- dTTP => dTDP. dTTP + H2O <=> dTDP + Orthophosphate (R02095, EC 3.6.1.5). Catalysed by apyrase: 105782617, 105764516; apyrase: 105804542, 105783326.
- dTTP => dTMP. dTTP + H2O <=> dTMP + Diphosphate (R11323, EC 3.6.1.9). Catalysed by ectonucleotide pyrophosphatase/phosphodiesterase family member 1/3: 105772775.
- UTP => UDP. UTP + H2O <=> UDP + Orthophosphate (R00159, EC 3.6.1.5). Catalysed by apyrase: 105782617, 105764516; apyrase: 105804542, 105783326.
- UTP => UMP. UTP + H2O <=> UMP + Diphosphate (R00662, EC 3.6.1.9). Catalysed by ectonucleotide pyrophosphatase/phosphodiesterase family member 1/3: 105772775.
- CTP => CMP. CTP + H2O <=> CMP + Diphosphate (R00515, EC 3.6.1.9). Catalysed by ectonucleotide pyrophosphatase/phosphodiesterase family member 1/3: 105772775.
- Cytidine => CMP. ATP + Cytidine <=> ADP + CMP (R00513, EC 2.7.1.48). Catalysed by uridine kinase: 105782322, 105769512, 105779234, 105768597, 105783095, 105798438, 105764740, 105764436, 105783717.
- CMP => Cytidine. CMP + H2O <=> Cytidine + Orthophosphate (R00511, EC 3.1.3.5, 3.1.3.91). Catalysed by 5'/3'-nucleotidase: 105784739, 105784740, 105774531, 105774602, 105777014; 7-methylguanosine nucleotidase: 105770665.
- Cytidine => CMP. UTP + Cytidine <=> UDP + CMP (R00516). Catalysed by uridine kinase: 105782322, 105769512, 105779234, 105768597, 105783095, 105798438, 105764740, 105764436, 105783717.
- CMP <=> CDP. ATP + CMP <=> ADP + CDP (R00512, EC 2.7.4.14). Catalysed by UMP-CMP kinase: 105780862, 105782147.
- CDP => CMP. CDP + H2O <=> CMP + Orthophosphate (R00514, EC 3.6.1.5). Catalysed by apyrase: 105782617, 105764516; apyrase: 105804542, 105783326.
- dCTP => dCMP. dCTP + H2O <=> dCMP + Diphosphate (R01668, EC 3.6.1.12). Catalysed by dCTP diphosphatase: 105796430, 105803336, 105788325, 105804233, 105790578, 105775030.
- dCMP => dUMP. dCMP + H2O <=> dUMP + Ammonia (R01663, EC 3.5.4.12). Catalysed by dCMP deaminase: 105764791.
- dCMP => Deoxycytidine. dCMP + H2O <=> Deoxycytidine + Orthophosphate (R01664, EC 3.1.3.5, 3.1.3.89). Catalysed by 5'/3'-nucleotidase: 105784739, 105784740, 105774531, 105774602, 105777014; 5'-deoxynucleotidase: 105782958, 105780628.
- dCMP <=> dCDP. ATP + dCMP <=> ADP + dCDP (R01665, EC 2.7.4.14). Catalysed by UMP-CMP kinase: 105780862, 105782147.
- 2'-Deoxy-5-hydroxymethylcytidine-5'-diphosphate => 2'-Deoxy-5-hydroxymethylcytidine-5'-triphosphate. 2'-Deoxy-5-hydroxymethylcytidine-5'-diphosphate + ATP <=> 2'-Deoxy-5-hydroxymethylcytidine-5'-triphosphate + ADP (R00139, EC 2.7.4.6). Catalysed by nucleoside-diphosphate kinase: 105791707, 105765309, 105800820, 105800218, 105762134.
- Deoxycytidine => Deoxyuridine. Deoxycytidine + H2O <=> Deoxyuridine + Ammonia (R02485, EC 3.5.4.5). Catalysed by cytidine deaminase: 105792933, 105783815, 105770511.
- Cytidine => CMP. GTP + Cytidine <=> GDP + CMP (R00517, EC 2.7.1.48). Catalysed by uridine kinase: 105782322, 105769512, 105779234, 105768597, 105783095, 105798438, 105764740, 105764436, 105783717.
- Cytidine => CMP. dATP + Cytidine <=> dADP + CMP (R01548). Catalysed by uridine kinase: 105782322, 105769512, 105779234, 105768597, 105783095, 105798438, 105764740, 105764436, 105783717.
- Cytidine => Uridine. Cytidine + H2O <=> Uridine + Ammonia (R01878, EC 3.5.4.5). Catalysed by cytidine deaminase: 105792933, 105783815, 105770511.
- Cytidine => CMP. dGTP + Cytidine <=> dGDP + CMP (R02091). Catalysed by uridine kinase: 105782322, 105769512, 105779234, 105768597, 105783095, 105798438, 105764740, 105764436, 105783717.
- Cytidine => CMP. dCTP + Cytidine <=> dCDP + CMP (R02371). Catalysed by uridine kinase: 105782322, 105769512, 105779234, 105768597, 105783095, 105798438, 105764740, 105764436, 105783717.
- Cytidine => CMP. dUTP + Cytidine <=> dUDP + CMP (R02372). Catalysed by uridine kinase: 105782322, 105769512, 105779234, 105768597, 105783095, 105798438, 105764740, 105764436, 105783717.
- CTP => CDP. CTP + H2O <=> CDP + Orthophosphate (R00569, EC 3.6.1.5). Catalysed by apyrase: 105782617, 105764516; apyrase: 105804542, 105783326.
- P1,P4-Bis(5'-uridyl) tetraphosphate => UTP. P1,P4-Bis(5'-uridyl) tetraphosphate + H2O <=> UTP + UMP (R00969, EC 3.6.1.17). Catalysed by bis(5'-nucleosidyl)-tetraphosphatase: 105780712.
- 3'-UMP => Uridine. 3'-UMP + H2O <=> Uridine + Orthophosphate (R01877, EC 3.1.3.6). Catalysed by 5'/3'-nucleotidase: 105784739, 105784740, 105774531, 105774602, 105777014.
- 3'-CMP => Cytidine. 3'-CMP + H2O <=> Cytidine + Orthophosphate (R02370, EC 3.1.3.6). Catalysed by 5'/3'-nucleotidase: 105784739, 105784740, 105774531, 105774602, 105777014.

[Modules complete in this genome]
- Pyrimidine degradation, uracil => beta-alanine, thymine => 3-aminoisobutanoate (M00046)
- Pyrimidine ribonucleotide biosynthesis, UMP => UDP/UTP,CDP/CTP (M00052)
- Deoxyribonucleotide biosynthesis, ADP/GDP/CDP/UDP => dATP/dGTP/dCTP/dUTP (M00053)
- Pyrimidine deoxyribonucleotide biosynthesis, UDP => dTTP (M00938)
